Lipopolysaccharide biosynthesis in Epilithonimonas hungarica

Class: Bacterial outer membrane biogenesis. Proteins placed by automatic annotation (unreviewed entries).

Member: 3-deoxy-8-phosphooctulonate synthase (EC 2.5.1.55). Genes: SAMN05421825_1804 (A0A1G7MTL5)
  D-arabinose 5-phosphate + phosphoenolpyruvate + H2O = 3-deoxy-alpha-D-manno-2-octulosonate-8-phosphate + phosphate [RHEA:14053]
